Organism: Fusarium acutatum. Proteins placed by automatic annotation (unreviewed entries).

Sub-pathway: isopentenyl diphosphate from (R)-mevalonate
Step 1 of 3: mevalonate kinase (EC 2.7.1.36). Genes: FACUT_700 (A0A8H4K7T5)
  (R)-mevalonate + ATP = (R)-5-phosphomevalonate + ADP + H(+) [RHEA:17065]
Step 2 of 3: phosphomevalonate kinase (EC 2.7.4.2). Genes: FACUT_8952 (A0A8H4NFL5)
  (R)-5-phosphomevalonate + ATP = (R)-5-diphosphomevalonate + ADP [RHEA:16341]
Step 3 of 3: diphosphomevalonate decarboxylase (EC 4.1.1.33). Genes: FACUT_12399 (A0A8H4JB42)
  (R)-5-diphosphomevalonate + ATP = isopentenyl diphosphate + ADP + CO2 + phosphate [RHEA:23732]

Not placed at a step:
Other members. Genes: FACUT_13863 (A0A8H4NHI7), FACUT_6263 (A0A8H4NKS4)

Pathway: isopentenyl diphosphate biosynthesis via mevalonate pathway (isoprenoid biosynthesis) in Fusarium acutatum.
